KBase model GCF_001010805.1: Nitrogen metabolism
Organism: Spongiibacter sp. IMCC21906
5 reactions and 7 genes.
The model file names no subsystems; reactions are grouped by the subsystem or pathway that their identifiers have in BiGG, VMH, KEGG or MetaCyc, so a group may be only a fragment of its pathway.

reaction | equation | compartment | EC | gene rule | PMID
ammonium-hydroxide:NADP+ oxidoreductase | 3 NADH + 5 H+ + Nitrite → 2 H2O + 3 NAD + NH3 | cytosol | 1.6.6.-, 1.7.1.15, 1.7.1.4 | IMCC21906_RS08325 and IMCC21906_RS15860 and IMCC21906_RS15865 and IMCC21906_RS07080 | -
carbonate hydro-lyase (carbon-dioxide-forming) | H+ + H2CO3 ⇌ H2O + CO2 | cytosol | 4.2.1.1 | IMCC21906_RS12435 and IMCC21906_RS06215 | -
nitric oxide, NAD(P)H2:oxygen oxidoreductase | NADH + 2 O2 + 2 NO ⇌ NAD + H+ + 2 Nitrate | cytosol | 1.14.12.17 | IMCC21906_RS08065 | -
nitric oxide, NADPH2:oxygen oxidoreductase | NADPH + 2 O2 + 2 NO ⇌ NADP + H+ + 2 Nitrate | cytosol | 1.14.12.17 | IMCC21906_RS08065 | -
Nitrite reductase (NAD(P)H) | 3 NADPH + 5 H+ + Nitrite → 2 H2O + 3 NADP + NH3 | cytosol | 1.7.1.4 | (IMCC21906_RS08325 and IMCC21906_RS15860) or IMCC21906_RS15865 | -